Organism: Glycine max
Source: PlantRegMap
Method: promoter motif matches that lie in conserved elements or pass the FunTFBS conservation filter

Targets with a functional binding site (FunTFBS) (723):
Glyma.09G080500 Glyma.13G164100 Glyma.17G077600 Glyma.08G165600 Glyma.11G045200 Glyma.06G036500 Glyma.11G174000 Glyma.02G012700 Glyma.12G005200 Glyma.19G191100 Glyma.20G127700 Glyma.06G089000 Glyma.10G020300 Glyma.03G025400 Glyma.11G203700 Glyma.12G186000 Glyma.11G072500 Glyma.03G108200 Glyma.10G122100 Glyma.16G207100 Glyma.19G013600 Glyma.10G123900 Glyma.01G127800 Glyma.07G087700 Glyma.09G110800
Glyma.12G116000 Glyma.15G044800 Glyma.20G056100 Glyma.20G212600 Glyma.08G354000 Glyma.13G281600 Glyma.20G104400 Glyma.19G158800 Glyma.08G275400 Glyma.11G118800 Glyma.07G264400 Glyma.04G074700 Glyma.01G093700 Glyma.05G034000 Glyma.01G229600 Glyma.07G105900 Glyma.07G217500 Glyma.01G062700 Glyma.10G113200 Glyma.09G134000 Glyma.01G011400 Glyma.04G096500 Glyma.17G187800 Glyma.04G034800 Glyma.07G052300
Glyma.11G048800 Glyma.09G279500 Glyma.06G148400 Glyma.08G267400 Glyma.12G221300 Glyma.01G009100 Glyma.06G118100 Glyma.08G084300 Glyma.10G286100 Glyma.08G025200 Glyma.16G078700 Glyma.17G226800 Glyma.05G059400 Glyma.06G305900 Glyma.12G210000 Glyma.03G052800 Glyma.17G065400 Glyma.20G042800 Glyma.03G195500 Glyma.15G156900 Glyma.16G051400 Glyma.04G036000 Glyma.13G241000 Glyma.12G112700 Glyma.07G206900
Glyma.03G156500 Glyma.07G110200 Glyma.14G175900 Glyma.02G175600 Glyma.06G165200 Glyma.08G329300 Glyma.19G120100 Glyma.U021800 Glyma.03G159800 Glyma.08G156600 Glyma.17G061900 Glyma.19G102100 Glyma.19G103900 Glyma.05G072600 Glyma.09G095400 Glyma.15G229300 Glyma.17G246100 Glyma.06G037600 Glyma.11G201900 Glyma.16G164000 Glyma.13G258600 Glyma.10G054300 Glyma.08G084600 Glyma.12G016800 Glyma.12G156700
Glyma.13G092200 Glyma.12G093600 Glyma.04G063200 Glyma.14G211800 Glyma.15G058500 Glyma.05G186800 Glyma.10G136800 Glyma.11G098900 Glyma.20G118100 Glyma.17G015400 Glyma.07G090100 Glyma.06G294500 Glyma.07G023100 Glyma.14G012200 Glyma.07G224300 Glyma.11G229700 Glyma.16G157300 Glyma.17G087300 Glyma.11G128300 Glyma.16G042400 Glyma.14G106200 Glyma.04G169100 Glyma.02G190400 Glyma.03G003500 Glyma.14G131900
Glyma.19G110900 Glyma.03G242800 Glyma.03G015800 Glyma.18G047400 Glyma.08G091000 Glyma.10G090400 Glyma.09G065300 Glyma.04G142900 Glyma.05G036400 Glyma.08G199100 Glyma.18G058100 Glyma.05G122500 Glyma.01G228000 Glyma.14G104500 Glyma.01G075200 Glyma.08G190500 Glyma.19G094100 Glyma.11G184400 Glyma.13G236500 Glyma.15G105000 Glyma.12G025900 Glyma.19G004200 Glyma.10G207000 Glyma.17G254300 Glyma.10G138500
Glyma.12G144900 Glyma.04G137400 Glyma.20G028100 Glyma.12G160200 Glyma.11G181800 Glyma.20G035100 Glyma.06G189500 Glyma.18G007000 Glyma.12G027900 Glyma.03G020700 Glyma.16G017700 Glyma.05G143900 Glyma.18G066500 Glyma.18G085900 Glyma.01G043100 Glyma.09G201700 Glyma.19G041200 Glyma.12G117500 Glyma.16G027200 Glyma.08G202100 Glyma.06G014100 Glyma.14G153900 Glyma.13G073900 Glyma.01G087900 Glyma.03G064200
Glyma.09G106000 Glyma.09G130400 Glyma.13G277700 Glyma.13G064600 Glyma.11G133800 Glyma.15G012000 Glyma.18G124800 Glyma.05G007400 Glyma.03G028900 Glyma.02G302000 Glyma.06G150600 Glyma.13G236600 Glyma.02G198900 Glyma.09G004600 Glyma.12G076500 Glyma.02G159500 Glyma.19G071300 Glyma.10G112600 Glyma.06G221000 Glyma.13G052200 Glyma.13G127900 Glyma.10G126400 Glyma.11G067300 Glyma.10G288500 Glyma.05G058400
Glyma.03G060700 Glyma.07G227300 Glyma.09G009300 Glyma.15G209900 Glyma.04G158000 Glyma.02G190500 Glyma.11G133000 Glyma.15G189600 Glyma.14G034200 Glyma.16G043200 Glyma.06G055800 Glyma.06G189700 Glyma.07G181400 Glyma.08G215700 Glyma.06G026900 Glyma.04G078500 Glyma.11G248500 Glyma.07G029300 Glyma.18G062600 Glyma.09G039900 Glyma.04G200600 Glyma.02G180300 Glyma.20G017300 Glyma.20G159500 Glyma.16G142100
Glyma.07G058100 Glyma.18G038500 Glyma.04G121900 Glyma.11G256900 Glyma.17G093600 Glyma.19G065800 Glyma.16G108800 Glyma.10G140900 Glyma.08G219700 Glyma.06G154400 Glyma.10G081000 Glyma.06G180900 Glyma.09G245300 Glyma.08G009900 Glyma.02G253100 Glyma.18G111600 Glyma.16G144700 Glyma.11G214800 Glyma.18G190200 Glyma.17G141800 Glyma.08G171200 Glyma.09G084000 Glyma.18G007800 Glyma.02G232600 Glyma.03G141300
Glyma.13G005400 Glyma.05G013700 Glyma.13G090900 Glyma.02G074400 Glyma.19G238600 Glyma.08G252100 Glyma.06G162500 Glyma.16G057800 Glyma.04G211900 Glyma.11G154900 Glyma.18G056600 Glyma.20G151800 Glyma.17G135800 Glyma.04G097600 Glyma.12G153000 Glyma.17G008400 Glyma.17G160200 Glyma.19G095100 Glyma.03G225800 Glyma.05G155300 Glyma.20G166200 Glyma.08G187400 Glyma.15G077000 Glyma.15G135700 Glyma.20G245300
Glyma.15G003100 Glyma.13G097800 Glyma.13G291300 Glyma.14G142600 Glyma.18G181000 Glyma.16G025200 Glyma.20G064800 Glyma.20G014100 Glyma.07G133800 Glyma.20G057200 Glyma.03G229000 Glyma.02G233600 Glyma.16G166300 Glyma.14G172300 Glyma.04G046100 Glyma.17G082000 Glyma.12G063700 Glyma.01G038000 Glyma.14G210000 Glyma.01G180400 Glyma.16G094700 Glyma.16G144300 Glyma.20G032800 Glyma.12G219300 Glyma.15G009700
Glyma.05G194200 Glyma.14G220400 Glyma.03G264100 Glyma.04G022700 Glyma.15G253900 Glyma.20G162400 Glyma.11G184600 Glyma.05G143700 Glyma.14G156100 Glyma.14G164900 Glyma.07G058200 Glyma.06G062900 Glyma.07G095400 Glyma.13G277300 Glyma.13G089900 Glyma.15G108600 Glyma.14G080600 Glyma.14G032100 Glyma.02G097600 Glyma.19G136600 Glyma.02G085700 Glyma.09G044800 Glyma.18G293000 Glyma.07G191900 Glyma.14G102600
Glyma.18G198100 Glyma.20G079400 Glyma.13G038700 Glyma.16G006800 Glyma.02G060100 Glyma.14G076100 Glyma.08G131300 Glyma.16G006200 Glyma.14G067700 Glyma.11G199800 Glyma.16G112300 Glyma.U019500 Glyma.08G263000 Glyma.07G174900 Glyma.02G258000 Glyma.20G065400 Glyma.19G056800 Glyma.15G194800 Glyma.05G100300 Glyma.02G063400 Glyma.14G138500 Glyma.14G025000 Glyma.13G335700 Glyma.06G165500 Glyma.02G115700
Glyma.02G240500 Glyma.10G044300 Glyma.04G206600 Glyma.04G138500 Glyma.11G061000 Glyma.11G138600 Glyma.15G112300 Glyma.03G055600 Glyma.18G203200 Glyma.14G132200 Glyma.17G006000 Glyma.15G000300 Glyma.02G303100 Glyma.10G246400 Glyma.08G286600 Glyma.07G211600 Glyma.01G199500 Glyma.19G067200 Glyma.02G000200 Glyma.07G062000 Glyma.06G122900 Glyma.10G020400 Glyma.20G167100 Glyma.07G067600 Glyma.04G062800
Glyma.10G014200 Glyma.20G115200 Glyma.07G144900 Glyma.20G200800 Glyma.05G196700 Glyma.07G043200 Glyma.03G260500 Glyma.04G210000 Glyma.17G159600 Glyma.10G059800 Glyma.15G024800 Glyma.17G046500 Glyma.14G015900 Glyma.19G018000 Glyma.10G163100 Glyma.10G242300 Glyma.08G161000 Glyma.02G036000 Glyma.05G192100 Glyma.20G069900 Glyma.08G034300 Glyma.07G023000 Glyma.09G073000 Glyma.08G199200 Glyma.07G142000
Glyma.12G027800 Glyma.11G197600 Glyma.07G082600 Glyma.13G246700 Glyma.11G102900 Glyma.05G116100 Glyma.U015600 Glyma.03G222900 Glyma.18G157300 Glyma.01G074800 Glyma.14G086300 Glyma.03G087300 Glyma.19G076400 Glyma.11G045900 Glyma.19G205500 Glyma.18G093200 Glyma.11G075700 Glyma.19G086600 Glyma.20G089700 Glyma.15G265100 Glyma.20G124400 Glyma.16G050300 Glyma.05G190100 Glyma.07G210000 Glyma.20G182600
Glyma.12G114500 Glyma.07G010300 Glyma.18G136300 Glyma.11G097300 Glyma.18G007100 Glyma.06G043800 Glyma.15G035900 Glyma.10G155000 Glyma.13G126500 Glyma.03G059700 Glyma.15G159200 Glyma.02G310700 Glyma.15G113800 Glyma.13G255400 Glyma.09G016700 Glyma.11G142600 Glyma.03G097000 Glyma.05G247000 Glyma.18G236400 Glyma.02G230100 Glyma.05G081200 Glyma.13G285000 Glyma.08G232600 Glyma.15G237700 Glyma.19G103000
Glyma.06G252400 Glyma.11G015900 Glyma.06G230700 Glyma.17G065300 Glyma.17G157100 Glyma.20G215800 Glyma.03G132500 Glyma.13G219100 Glyma.07G271300 Glyma.11G105100 Glyma.18G213900 Glyma.08G272300 Glyma.10G177600 Glyma.14G015800 Glyma.08G213600 Glyma.16G120500 Glyma.17G138000 Glyma.01G044300 Glyma.20G123200 Glyma.17G244800 Glyma.02G080400 Glyma.06G017000 Glyma.07G165600 Glyma.18G103200 Glyma.08G287200
Glyma.01G154300 Glyma.09G057700 Glyma.19G050700 Glyma.20G182500 Glyma.08G139100 Glyma.20G203200 Glyma.17G059300 Glyma.19G245200 Glyma.14G097800 Glyma.16G215700 Glyma.15G259300 Glyma.17G120800 Glyma.15G036500 Glyma.20G190200 Glyma.19G194100 Glyma.06G135700 Glyma.15G252700 Glyma.19G104200 Glyma.10G228500 Glyma.13G155000 Glyma.02G102300 Glyma.09G104100 Glyma.12G098700 Glyma.20G171400 Glyma.07G074800
Glyma.17G083100 Glyma.07G042200 Glyma.18G288000 Glyma.04G175400 Glyma.01G154500 Glyma.20G026200 Glyma.07G150100 Glyma.18G198200 Glyma.15G095800 Glyma.15G145500 Glyma.03G066200 Glyma.06G284800 Glyma.20G055900 Glyma.05G130300 Glyma.01G200300 Glyma.09G109500 Glyma.01G226900 Glyma.01G018400 Glyma.13G239300 Glyma.10G178900 Glyma.15G039600 Glyma.15G059300 Glyma.20G103100 Glyma.18G015500 Glyma.16G086400
Glyma.16G134800 Glyma.08G311100 Glyma.12G144700 Glyma.09G088300 Glyma.07G224000 Glyma.06G099800 Glyma.02G075600 Glyma.05G134900 Glyma.04G217400 Glyma.12G054900 Glyma.06G254200 Glyma.13G347400 Glyma.01G103200 Glyma.14G135600 Glyma.20G162000 Glyma.06G294100 Glyma.02G019700 Glyma.02G203000 Glyma.06G164900 Glyma.13G068400 Glyma.01G090100 Glyma.06G036100 Glyma.11G052600 Glyma.16G186900 Glyma.15G258000
Glyma.05G180300 Glyma.01G175700 Glyma.02G003400 Glyma.18G149000 Glyma.11G086100 Glyma.08G233800 Glyma.11G134600 Glyma.02G154800 Glyma.20G083500 Glyma.15G093100 Glyma.18G070400 Glyma.08G355700 Glyma.03G083600 Glyma.10G240200 Glyma.15G255500 Glyma.18G047300 Glyma.06G246500 Glyma.20G060500 Glyma.03G080400 Glyma.13G361900 Glyma.10G218300 Glyma.06G028500 Glyma.02G133400 Glyma.19G240100 Glyma.08G317300
Glyma.03G147400 Glyma.10G015400 Glyma.16G003000 Glyma.14G200200 Glyma.02G300700 Glyma.01G009400 Glyma.09G231400 Glyma.16G018400 Glyma.18G017300 Glyma.08G215900 Glyma.01G118200 Glyma.07G177200 Glyma.05G088600 Glyma.01G097300 Glyma.04G098100 Glyma.05G189200 Glyma.13G334900 Glyma.04G121100 Glyma.09G156400 Glyma.09G166700 Glyma.12G222500 Glyma.02G159600 Glyma.18G192800 Glyma.12G139600 Glyma.08G337600
Glyma.09G177500 Glyma.20G101400 Glyma.15G066900 Glyma.10G165900 Glyma.02G273600 Glyma.18G136700 Glyma.09G009200 Glyma.12G115700 Glyma.17G079300 Glyma.08G018400 Glyma.07G022200 Glyma.15G241800 Glyma.04G184400 Glyma.08G058800 Glyma.08G139000 Glyma.07G135700 Glyma.09G137100 Glyma.19G062900 Glyma.08G039400 Glyma.14G167100 Glyma.01G144200 Glyma.19G232500 Glyma.15G217500 Glyma.13G002400 Glyma.06G067100
Glyma.01G095300 Glyma.12G003200 Glyma.09G269900 Glyma.13G201300 Glyma.12G149100 Glyma.13G253000 Glyma.13G134800 Glyma.09G063900 Glyma.15G026600 Glyma.01G226000 Glyma.11G244500 Glyma.04G143000 Glyma.19G171100 Glyma.19G118200 Glyma.08G344900 Glyma.10G123200 Glyma.11G055100 Glyma.10G129900 Glyma.02G125300 Glyma.17G070400 Glyma.09G157200 Glyma.12G060400 Glyma.04G050500 Glyma.15G059400 Glyma.06G033300
Glyma.01G121600 Glyma.16G021200 Glyma.06G127900 Glyma.07G159000 Glyma.03G190600 Glyma.17G117600 Glyma.17G244100 Glyma.20G206600 Glyma.12G023300 Glyma.11G012600 Glyma.15G149300 Glyma.07G163900 Glyma.20G189000 Glyma.07G132200 Glyma.13G147100 Glyma.15G114700 Glyma.19G002000 Glyma.13G233200 Glyma.08G317600 Glyma.10G202900 Glyma.18G104200 Glyma.11G045000 Glyma.06G293500 Glyma.09G000500 Glyma.09G089400
Glyma.17G215100 Glyma.08G335400 Glyma.11G182200 Glyma.16G097500 Glyma.14G171900 Glyma.12G134700 Glyma.04G135600 Glyma.08G152400 Glyma.12G018800 Glyma.14G090600 Glyma.04G087300 Glyma.20G220800 Glyma.09G007900 Glyma.04G200100 Glyma.09G110400 Glyma.07G058400 Glyma.15G271800 Glyma.09G097700 Glyma.10G133400 Glyma.02G166600 Glyma.08G359700 Glyma.06G309800 Glyma.10G225100 Glyma.04G091600 Glyma.20G086400
Glyma.07G040000 Glyma.09G268200 Glyma.11G140100 Glyma.16G103600 Glyma.16G091400 Glyma.03G169900 Glyma.02G215300 Glyma.18G104500 Glyma.20G069000 Glyma.19G005000 Glyma.20G211200 Glyma.08G001600 Glyma.20G061800 Glyma.10G081500 Glyma.13G316800 Glyma.06G043000 Glyma.05G096300 Glyma.14G197400 Glyma.10G168900 Glyma.14G009200 Glyma.14G121800 Glyma.06G086100 Glyma.04G030800

Targets with a motif in a conserved element (1096):
Glyma.08G059400 Glyma.07G070000 Glyma.08G299200 Glyma.09G127100 Glyma.20G186800 Glyma.02G282800 Glyma.20G032700 Glyma.18G299600 Glyma.05G210500 Glyma.08G107900 Glyma.03G224800 Glyma.01G079700 Glyma.18G288200 Glyma.01G225600 Glyma.09G133600 Glyma.01G072500 Glyma.08G122500 Glyma.01G094600 Glyma.13G100100 Glyma.08G309500 Glyma.12G105600 Glyma.11G140300 Glyma.16G187000 Glyma.15G177800 Glyma.05G106200
Glyma.11G133200 Glyma.19G100900 Glyma.02G225100 Glyma.16G160400 Glyma.12G225400 Glyma.13G232600 Glyma.19G087800 Glyma.06G283600 Glyma.15G170300 Glyma.09G114200 Glyma.15G167700 Glyma.08G317400 Glyma.03G152200 Glyma.03G149800 Glyma.16G097100 Glyma.04G039500 Glyma.20G194300 Glyma.08G240900 Glyma.18G251700 Glyma.12G064000 Glyma.10G182900 Glyma.11G073900 Glyma.05G060600 Glyma.01G243600 Glyma.20G223900
Glyma.10G060000 Glyma.05G184000 Glyma.20G203600 Glyma.04G038300 Glyma.12G218400 Glyma.11G047900 Glyma.05G009000 Glyma.17G131800 Glyma.18G062500 Glyma.17G240400 Glyma.05G016700 Glyma.01G018600 Glyma.09G271200 Glyma.01G053200 Glyma.08G056700 Glyma.06G252700 Glyma.02G013900 Glyma.11G043300 Glyma.09G088700 Glyma.13G280000 Glyma.10G188000 Glyma.07G128400 Glyma.08G226900 Glyma.10G055200 Glyma.11G115400
Glyma.17G010100 Glyma.10G168700 Glyma.11G011000 Glyma.06G304400 Glyma.17G207200 Glyma.02G272900 Glyma.06G042400 Glyma.06G324200 Glyma.11G210800 Glyma.20G242800 Glyma.14G180100 Glyma.06G094800 Glyma.11G106900 Glyma.09G118200 Glyma.03G051900 Glyma.11G123000 Glyma.13G298100 Glyma.11G115000 Glyma.11G045600 Glyma.11G012500 Glyma.07G170300 Glyma.U017900 Glyma.15G087000 Glyma.20G039600 Glyma.01G150100
Glyma.13G325200 Glyma.19G106100 Glyma.06G030200 Glyma.07G209600 Glyma.18G090000 Glyma.10G011800 Glyma.03G190400 Glyma.17G221300 Glyma.07G143400 Glyma.17G215800 Glyma.04G190600 Glyma.13G015600 Glyma.08G238300 Glyma.16G132400 Glyma.05G169000 Glyma.13G328600 Glyma.17G128200 Glyma.19G071500 Glyma.14G143600 Glyma.15G111000 Glyma.13G217700 Glyma.11G086900 Glyma.12G113100 Glyma.01G113900 Glyma.11G188100
Glyma.01G017400 Glyma.11G250800 Glyma.15G018700 Glyma.20G243600 Glyma.11G088800 Glyma.02G214000 Glyma.09G223800 Glyma.15G245200 Glyma.09G240900 Glyma.13G011700 Glyma.01G115000 Glyma.03G013200 Glyma.16G035100 Glyma.13G022700 Glyma.03G220500 Glyma.17G059800 Glyma.10G243500 Glyma.15G077400 Glyma.08G218900 Glyma.08G135300 Glyma.07G041100 Glyma.08G034000 Glyma.03G048000 Glyma.U044900 Glyma.19G096900
Glyma.02G104200 Glyma.02G079200 Glyma.04G244900 Glyma.20G200500 Glyma.16G177100 Glyma.06G234400 Glyma.13G249600 Glyma.03G120400 Glyma.14G118500 Glyma.18G263000 Glyma.07G020300 Glyma.07G207600 Glyma.06G170600 Glyma.19G130300 Glyma.02G250700 Glyma.03G195800 Glyma.03G161700 Glyma.07G089000 Glyma.01G175000 Glyma.18G183300 Glyma.11G016200 Glyma.04G208300 Glyma.19G203500 Glyma.06G156000 Glyma.09G158200
Glyma.15G132500 Glyma.04G217700 Glyma.09G044200 Glyma.20G245900 Glyma.U014900 Glyma.19G232700 Glyma.04G067600 Glyma.02G174600 Glyma.03G056300 Glyma.02G148500 Glyma.08G124600 Glyma.13G282000 Glyma.07G037400 Glyma.14G022100 Glyma.06G166000 Glyma.13G021800 Glyma.05G113900 Glyma.16G189800 Glyma.01G037300 Glyma.20G198000 Glyma.16G204700 Glyma.13G217800 Glyma.20G160000 Glyma.11G086400 Glyma.08G040800
Glyma.13G019400 Glyma.15G158300 Glyma.14G070900 Glyma.03G175300 Glyma.06G023400 Glyma.17G142900 Glyma.11G050200 Glyma.08G287800 Glyma.07G071300 Glyma.05G038900 Glyma.09G149500 Glyma.19G119600 Glyma.03G245900 Glyma.18G098200 Glyma.18G182600 Glyma.11G069000 Glyma.14G045400 Glyma.18G240200 Glyma.03G242600 Glyma.04G178600 Glyma.09G200500 Glyma.09G069700 Glyma.10G229800 Glyma.08G322200 Glyma.10G110800
Glyma.10G029200 Glyma.08G141700 Glyma.19G213100 Glyma.20G210000 Glyma.14G008800 Glyma.14G061600 Glyma.18G212400 Glyma.17G261500 Glyma.11G056700 Glyma.15G097700 Glyma.17G161700 Glyma.16G023300 Glyma.09G254600 Glyma.14G096200 Glyma.13G010000 Glyma.17G091300 Glyma.12G139700 Glyma.08G017200 Glyma.04G041800 Glyma.20G155300 Glyma.10G097400 Glyma.06G253800 Glyma.06G249900 Glyma.20G020600 Glyma.05G173200
Glyma.06G175500 Glyma.01G228400 Glyma.02G009100 Glyma.06G189000 Glyma.02G215400 Glyma.02G019300 Glyma.19G094200 Glyma.20G159200 Glyma.01G022000 Glyma.02G149500 Glyma.19G081400 Glyma.11G094800 Glyma.05G107500 Glyma.15G005500 Glyma.05G228000 Glyma.11G164400 Glyma.16G215800 Glyma.10G230800 Glyma.08G260300 Glyma.07G124700 Glyma.19G167100 Glyma.19G004700 Glyma.20G020700 Glyma.13G367400 Glyma.09G169600
Glyma.18G245300 Glyma.15G101200 Glyma.14G039000 Glyma.13G284700 Glyma.15G148900 Glyma.02G248600 Glyma.20G199700 Glyma.15G101600 Glyma.16G205100 Glyma.07G029200 Glyma.16G091300 Glyma.08G049500 Glyma.02G140200 Glyma.04G001600 Glyma.09G154100 Glyma.04G092000 Glyma.14G066600 Glyma.01G087500 Glyma.02G013100 Glyma.13G113300 Glyma.06G116800 Glyma.08G136900 Glyma.11G171400 Glyma.12G156500 Glyma.08G366600
Glyma.18G098900 Glyma.15G047400 Glyma.18G215000 Glyma.16G003400 Glyma.16G052500 Glyma.20G102800 Glyma.02G085300 Glyma.14G099100 Glyma.10G246500 Glyma.13G020800 Glyma.18G298400 Glyma.07G204400 Glyma.15G120100 Glyma.01G120500 Glyma.05G104800 Glyma.11G231300 Glyma.04G195500 Glyma.09G147300 Glyma.17G142100 Glyma.04G091900 Glyma.12G025100 Glyma.11G109900 Glyma.01G158300 Glyma.08G263800 Glyma.10G261400
Glyma.06G313300 Glyma.04G085500 Glyma.02G019200 Glyma.07G091300 Glyma.08G234200 Glyma.13G327900 Glyma.15G080100 Glyma.09G184500 Glyma.19G018200 Glyma.05G077800 Glyma.05G081300 Glyma.11G226800 Glyma.16G214400 Glyma.04G043400 Glyma.08G334300 Glyma.17G094200 Glyma.10G263700 Glyma.06G165800 Glyma.12G182900 Glyma.11G179300 Glyma.07G169200 Glyma.06G270100 Glyma.15G180400 Glyma.14G164200 Glyma.02G116100
Glyma.13G020000 Glyma.16G188900 Glyma.14G001000 Glyma.19G152800 Glyma.12G141800 Glyma.14G161500 Glyma.03G106200 Glyma.05G156200 Glyma.09G284300 Glyma.06G018700 Glyma.04G065500 Glyma.16G119300 Glyma.07G264000 Glyma.14G087900 Glyma.15G156400 Glyma.13G159400 Glyma.01G170100 Glyma.02G089400 Glyma.18G096800 Glyma.16G041400 Glyma.02G106400 Glyma.15G225800 Glyma.U011500 Glyma.11G051300 Glyma.02G196900
Glyma.12G084200 Glyma.13G215400 Glyma.06G040800 Glyma.06G002800 Glyma.12G220100 Glyma.09G138100 Glyma.01G190300 Glyma.13G358500 Glyma.06G257800 Glyma.13G089800 Glyma.05G166600 Glyma.18G006100 Glyma.12G047800 Glyma.15G234500 Glyma.02G211200 Glyma.06G177800 Glyma.03G046400 Glyma.02G212300 Glyma.07G081200 Glyma.06G150800 Glyma.06G186200 Glyma.02G149600 Glyma.08G206600 Glyma.01G123300 Glyma.17G103900
Glyma.02G152000 Glyma.02G069100 Glyma.09G183700 Glyma.12G025000 Glyma.13G311000 Glyma.11G181300 Glyma.11G164300 Glyma.09G034400 Glyma.10G219900 Glyma.03G003800 Glyma.04G053100 Glyma.15G158100 Glyma.02G072000 Glyma.02G132600 Glyma.05G026500 Glyma.07G254400 Glyma.13G283300 Glyma.15G080300 Glyma.20G088200 Glyma.15G056500 Glyma.19G260900 Glyma.12G088000 Glyma.05G120500 Glyma.15G064600 Glyma.06G131300
Glyma.14G123000 Glyma.19G193200 Glyma.04G108600 Glyma.03G002400 Glyma.15G053300 Glyma.07G092400 Glyma.10G069300 Glyma.16G052600 Glyma.06G275200 Glyma.11G032200 Glyma.14G177000 Glyma.01G042900 Glyma.10G227800 Glyma.06G001300 Glyma.15G163600 Glyma.14G216400 Glyma.15G110700 Glyma.08G103200 Glyma.04G120400 Glyma.15G051100 Glyma.20G130700 Glyma.06G289800 Glyma.01G228300 Glyma.20G079700 Glyma.01G071300
Glyma.05G000400 Glyma.07G082200 Glyma.02G050800 Glyma.06G263800 Glyma.05G219900 Glyma.20G001400 Glyma.15G190500 Glyma.10G196500 Glyma.19G046800 Glyma.06G069500 Glyma.16G099700 Glyma.11G065200 Glyma.19G037600 Glyma.06G150900 Glyma.03G264000 Glyma.06G039300 Glyma.09G006600 Glyma.18G112500 Glyma.09G225500 Glyma.06G051200 Glyma.18G001300 Glyma.05G096600 Glyma.18G202100 Glyma.06G245300 Glyma.18G106800
Glyma.06G248100 Glyma.10G048900 Glyma.08G064700 Glyma.13G361100 Glyma.13G046200 Glyma.10G246300 Glyma.02G160700 Glyma.14G029200 Glyma.01G147900 Glyma.12G216300 Glyma.19G093200 Glyma.09G242700 Glyma.09G080900 Glyma.20G125600 Glyma.08G164800 Glyma.13G211000 Glyma.20G123100 Glyma.04G075500 Glyma.10G041500 Glyma.13G258700 Glyma.14G104800 Glyma.11G159000 Glyma.06G318000 Glyma.06G099100 Glyma.02G045000
Glyma.04G254500 Glyma.10G066000 Glyma.18G258800 Glyma.16G013300 Glyma.20G122100 Glyma.08G168300 Glyma.12G126900 Glyma.11G203100 Glyma.06G151000 Glyma.05G241800 Glyma.05G114400 Glyma.12G218100 Glyma.16G201500 Glyma.09G172500 Glyma.01G240200 Glyma.17G170000 Glyma.20G128400 Glyma.15G244700 Glyma.02G200400 Glyma.11G111800 Glyma.04G210700 Glyma.06G040600 Glyma.11G054200 Glyma.06G217700 Glyma.17G113600
Glyma.17G040800 Glyma.16G114100 Glyma.01G223500 Glyma.11G225100 Glyma.10G220700 Glyma.17G180500 Glyma.19G025700 Glyma.06G055000 Glyma.15G041000 Glyma.16G025000 Glyma.16G010100 Glyma.02G251600 Glyma.13G343100 Glyma.09G131400 Glyma.U017800 Glyma.14G003300 Glyma.19G145400 Glyma.18G072600 Glyma.16G128600 Glyma.10G013700 Glyma.17G255000 Glyma.20G082000 Glyma.07G041500 Glyma.15G198900 Glyma.17G260300
Glyma.07G099100 Glyma.02G257900 Glyma.07G173200 Glyma.12G010300 Glyma.04G031300 Glyma.13G272600 Glyma.18G238400 Glyma.13G083400 Glyma.12G151300 Glyma.14G114300 Glyma.12G235700 Glyma.01G046400 Glyma.10G143900 Glyma.14G013400 Glyma.08G045600 Glyma.20G230100 Glyma.11G158400 Glyma.15G136400 Glyma.09G031800 Glyma.13G131300 Glyma.06G001000 Glyma.16G128800 Glyma.10G040000 Glyma.06G194900 Glyma.12G122100
Glyma.07G234900 Glyma.20G016300 Glyma.16G017400 Glyma.19G089700 Glyma.02G027500 Glyma.13G118300 Glyma.09G050800 Glyma.13G318800 Glyma.13G055200 Glyma.11G230200 Glyma.01G201200 Glyma.06G021100 Glyma.15G256500 Glyma.18G214200 Glyma.17G179000 Glyma.02G055500 Glyma.03G195900 Glyma.19G152500 Glyma.13G020900 Glyma.07G041600 Glyma.14G129100 Glyma.04G195400 Glyma.08G244400 Glyma.20G006600 Glyma.19G160400
Glyma.11G200100 Glyma.04G131800 Glyma.03G063000 Glyma.14G219100 Glyma.12G139200 Glyma.20G193700 Glyma.15G014800 Glyma.02G066100 Glyma.17G153200 Glyma.07G141600 Glyma.19G221900 Glyma.06G074800 Glyma.10G213800 Glyma.03G142500 Glyma.11G019500 Glyma.16G134600 Glyma.11G231600 Glyma.13G012900 Glyma.08G113200 Glyma.13G010100 Glyma.06G144300 Glyma.04G095900 Glyma.18G137700 Glyma.06G309300 Glyma.18G096400
Glyma.03G234800 Glyma.02G224400 Glyma.08G335900 Glyma.06G028300 Glyma.05G095900 Glyma.20G097300 Glyma.04G174500 Glyma.03G029500 Glyma.02G037700 Glyma.02G185400 Glyma.17G206000 Glyma.08G136000 Glyma.18G024200 Glyma.10G295700 Glyma.13G023200 Glyma.17G058300 Glyma.13G199300 Glyma.06G230200 Glyma.13G288300 Glyma.01G214900 Glyma.06G291500 Glyma.09G006300 Glyma.02G215500 Glyma.18G050400 Glyma.01G134100
Glyma.08G040600 Glyma.15G226000 Glyma.12G011100 Glyma.15G006700 Glyma.13G111700 Glyma.16G173500 Glyma.04G108400 Glyma.18G088400 Glyma.03G186500 Glyma.15G271300 Glyma.19G187300 Glyma.04G114300 Glyma.20G076400 Glyma.05G148900 Glyma.06G055600 Glyma.07G204500 Glyma.13G204200 Glyma.13G339200 Glyma.15G102800 Glyma.09G234400 Glyma.01G041600 Glyma.19G097000 Glyma.06G058700 Glyma.18G037000 Glyma.11G200000
Glyma.17G090900 Glyma.07G172100 Glyma.04G071700 Glyma.08G347600 Glyma.07G221700 Glyma.06G116700 Glyma.15G166600 Glyma.09G169400 Glyma.16G086300 Glyma.10G014100 Glyma.18G165100 Glyma.02G205400 Glyma.11G075500 Glyma.12G206400 Glyma.01G174900 Glyma.11G136400 Glyma.13G311900 Glyma.02G305000 Glyma.03G262400 Glyma.14G001800 Glyma.15G139100 Glyma.03G059300 Glyma.09G014800 Glyma.16G000100 Glyma.04G077500
Glyma.07G025500 Glyma.04G253700 Glyma.02G062400 Glyma.08G035700 Glyma.11G199600 Glyma.15G226200 Glyma.12G057700 Glyma.15G095200 Glyma.02G155900 Glyma.04G029300 Glyma.05G184100 Glyma.19G247400 Glyma.20G192000 Glyma.02G150100 Glyma.08G366800 Glyma.07G127400 Glyma.03G227900 Glyma.02G241100 Glyma.09G143100 Glyma.15G101100 Glyma.15G157900 Glyma.12G129700 Glyma.10G128200 Glyma.20G154300 Glyma.05G159500
Glyma.01G020500 Glyma.05G023400 Glyma.14G121500 Glyma.14G210800 Glyma.09G109200 Glyma.14G128500 Glyma.11G007800 Glyma.19G140400 Glyma.13G101300 Glyma.01G045100 Glyma.09G052500 Glyma.02G007500 Glyma.10G285300 Glyma.06G031400 Glyma.03G227100 Glyma.19G046600 Glyma.03G161600 Glyma.01G213500 Glyma.17G209300 Glyma.10G211300 Glyma.04G203700 Glyma.15G057700 Glyma.07G272900 Glyma.04G231300 Glyma.15G081200
Glyma.19G122700 Glyma.03G015500 Glyma.20G087500 Glyma.11G017400 Glyma.02G248800 Glyma.12G206300 Glyma.15G098400 Glyma.01G191900 Glyma.09G139500 Glyma.16G080300 Glyma.09G029500 Glyma.17G153100 Glyma.14G106500 Glyma.01G015200 Glyma.05G026200 Glyma.20G188200 Glyma.20G189500 Glyma.05G026600 Glyma.03G167600 Glyma.10G274600 Glyma.11G170300 Glyma.18G040200 Glyma.05G050000 Glyma.11G137400 Glyma.20G233300
Glyma.11G085700 Glyma.05G116600 Glyma.03G201800 Glyma.18G029200 Glyma.11G139000 Glyma.06G093800 Glyma.11G228200 Glyma.15G091000 Glyma.09G246500 Glyma.06G005300 Glyma.09G009500 Glyma.10G213600 Glyma.08G107100 Glyma.05G153300 Glyma.U039600 Glyma.12G049400 Glyma.15G260400 Glyma.14G063400 Glyma.05G162400 Glyma.06G000900 Glyma.01G098000 Glyma.07G035300 Glyma.14G222100 Glyma.03G057200 Glyma.10G018200
Glyma.05G021300 Glyma.09G284500 Glyma.16G216700 Glyma.13G118600 Glyma.14G223800 Glyma.04G052900 Glyma.12G071900 Glyma.19G057600 Glyma.03G063100 Glyma.09G282900 Glyma.10G295900 Glyma.08G183000 Glyma.01G031200 Glyma.03G065800 Glyma.03G254400 Glyma.02G213800 Glyma.15G201900 Glyma.16G139600 Glyma.12G076900 Glyma.02G001600 Glyma.18G239400 Glyma.13G035500 Glyma.05G143000 Glyma.15G266600 Glyma.13G239200
Glyma.17G058400 Glyma.20G054300 Glyma.09G016600 Glyma.20G103700 Glyma.07G120200 Glyma.13G011200 Glyma.04G077600 Glyma.04G041900 Glyma.20G190100 Glyma.05G002300 Glyma.17G159400 Glyma.13G196300 Glyma.10G159900 Glyma.07G183700 Glyma.13G117300 Glyma.05G178600 Glyma.12G203600 Glyma.14G190200 Glyma.16G114000 Glyma.02G129000 Glyma.19G198100 Glyma.17G067600 Glyma.01G194800 Glyma.19G187400 Glyma.05G176200
Glyma.19G043600 Glyma.06G126000 Glyma.01G058300 Glyma.20G066500 Glyma.08G278100 Glyma.15G163800 Glyma.08G246400 Glyma.18G134000 Glyma.16G001000 Glyma.06G136800 Glyma.13G011500 Glyma.07G091000 Glyma.06G025500 Glyma.12G230300 Glyma.10G003400 Glyma.19G049400 Glyma.14G025300 Glyma.12G091700 Glyma.04G023500 Glyma.20G019400 Glyma.05G032400 Glyma.04G254400 Glyma.10G027000 Glyma.17G106000 Glyma.17G186100
Glyma.04G025500 Glyma.06G291600 Glyma.14G007500 Glyma.12G038300 Glyma.04G236800 Glyma.16G066200 Glyma.08G211700 Glyma.16G120200 Glyma.12G001600 Glyma.04G084700 Glyma.15G272900 Glyma.12G111800 Glyma.13G254400 Glyma.18G248600 Glyma.08G239500 Glyma.06G196300 Glyma.01G159900 Glyma.07G226100 Glyma.03G082000 Glyma.06G034300 Glyma.19G168100 Glyma.18G211600 Glyma.09G274300 Glyma.04G221900 Glyma.19G006700
Glyma.09G130100 Glyma.11G165000 Glyma.02G279400 Glyma.12G240400 Glyma.19G007900 Glyma.15G249800 Glyma.07G242600 Glyma.05G100200 Glyma.08G114100 Glyma.15G094900 Glyma.03G167000 Glyma.17G236400 Glyma.06G254100 Glyma.03G055400 Glyma.03G136200 Glyma.11G003300 Glyma.15G189000 Glyma.10G285700 Glyma.15G127200 Glyma.08G333700 Glyma.17G156200 Glyma.15G225600 Glyma.02G218900 Glyma.19G228000 Glyma.19G146300
Glyma.06G052100 Glyma.10G136100 Glyma.13G204300 Glyma.18G014300 Glyma.15G005900 Glyma.18G181100 Glyma.03G089800 Glyma.13G021100 Glyma.08G319600 Glyma.11G104100 Glyma.15G094800 Glyma.08G151900 Glyma.10G093900 Glyma.04G219100 Glyma.07G216000 Glyma.09G195800 Glyma.02G057600 Glyma.16G146200 Glyma.18G146400 Glyma.02G254900 Glyma.02G034600 Glyma.11G067200 Glyma.02G190100 Glyma.03G149100 Glyma.13G210900
Glyma.02G197900 Glyma.13G013500 Glyma.11G031700 Glyma.11G066900 Glyma.01G078400 Glyma.17G088100 Glyma.04G053900 Glyma.04G158600 Glyma.05G049800 Glyma.17G219600 Glyma.12G203100 Glyma.17G002400 Glyma.01G038800 Glyma.01G245000 Glyma.10G009800 Glyma.12G089400 Glyma.12G221400 Glyma.12G038600 Glyma.11G086300 Glyma.10G261600 Glyma.06G290000 Glyma.06G314700 Glyma.01G086200 Glyma.02G170100 Glyma.17G125500
Glyma.17G155500 Glyma.06G285600 Glyma.06G098700 Glyma.11G208700 Glyma.17G186700 Glyma.08G018500 Glyma.02G006400 Glyma.14G106900 Glyma.13G254500 Glyma.09G165900 Glyma.12G213400 Glyma.08G075000 Glyma.01G198600 Glyma.01G059300 Glyma.01G245100 Glyma.12G038000 Glyma.09G052000 Glyma.13G142300 Glyma.08G215800 Glyma.19G103700 Glyma.14G066000 Glyma.01G011000 Glyma.15G001100 Glyma.09G129000 Glyma.12G128600
Glyma.06G275700 Glyma.09G075000 Glyma.18G185600 Glyma.15G208000 Glyma.13G060800 Glyma.10G063200 Glyma.04G218900 Glyma.04G157100 Glyma.18G156000 Glyma.20G165800 Glyma.17G096900 Glyma.13G279100 Glyma.17G006600 Glyma.09G020800 Glyma.09G283000 Glyma.15G246400 Glyma.13G368800 Glyma.02G056800 Glyma.11G255100 Glyma.18G117700 Glyma.20G077700 Glyma.09G045800 Glyma.06G054200 Glyma.03G185000 Glyma.12G238600
Glyma.08G139800 Glyma.11G001700 Glyma.06G206800 Glyma.18G159000 Glyma.18G172200 Glyma.20G084300 Glyma.18G246600 Glyma.17G259300 Glyma.03G119000 Glyma.04G123500 Glyma.20G179600 Glyma.15G225100 Glyma.13G012100 Glyma.12G002300 Glyma.09G194600 Glyma.02G051800 Glyma.04G010500 Glyma.14G166500 Glyma.19G139200 Glyma.02G248300 Glyma.10G024300 Glyma.02G183100 Glyma.09G067000 Glyma.04G015400 Glyma.11G036800
Glyma.18G189100 Glyma.17G055800 Glyma.09G121900 Glyma.08G034900 Glyma.04G168500 Glyma.06G093700 Glyma.15G051000 Glyma.17G048000 Glyma.06G118200 Glyma.10G026800 Glyma.03G140000 Glyma.11G247100 Glyma.02G254400 Glyma.07G212100 Glyma.04G254000 Glyma.09G284700 Glyma.13G312800 Glyma.20G014500 Glyma.17G159700 Glyma.14G077200 Glyma.18G210300 Glyma.14G178800 Glyma.12G190900 Glyma.14G223900 Glyma.03G005900
Glyma.11G240200 Glyma.11G211300 Glyma.07G167700 Glyma.09G212100 Glyma.17G080300 Glyma.10G270300 Glyma.07G011100 Glyma.09G204200 Glyma.03G190900 Glyma.06G234200 Glyma.18G066100 Glyma.13G147300 Glyma.19G008900 Glyma.04G223400 Glyma.08G294800 Glyma.17G060900 Glyma.11G000400 Glyma.03G001900 Glyma.01G244700 Glyma.19G108000 Glyma.10G009200

Regulon: Glyma.20G070000 targets
